Pathway: Phosphotransferase system (PTS) - Listeria marthii
KEGG pathway lmar02060
Organism: Listeria marthii (Prokaryotes > Bacteria > Bacilli > Listeria)
Derived from the reference map by orthology, which does not show that the pathway is active here.
Class: Environmental Information Processing > Membrane transport

The phosphoenolpyruvate (PEP)-dependent phosphotransferase system (PTS) is a major mechanism used by bacteria for uptake of carbohydrates, particularly hexoses, hexitols, and disaccharides, where the source of energy is from PEP. The PTS consists of two general components, enzyme I (EI) and histidine phosphocarrier protein (HPr), and of membrane-bound sugar specific permeases (enzymes II). Each enzyme II (EII) complex consists of one or two hydrophobic integral membrane domains (domains C and D) and two hydrophilic domains (domains A and B). EII complexes may exist as distinct proteins or as a single multidomain protein. The PTS catalyzes the uptake of carbohydrates and their conversion into their respective phosphoesters during transport. There are four successive phosphoryl transfers in the PTS. Initial autophosphorylation of EI, using PEP as a substrate, is followed by transfer of the phosphoryl group from EI to HPr. EIIA catalyzes the self-phosphoryl transfer from HPr after which the phosphoryl group is transferred to histidine or cysteine residues of EIIB. The sugar is transported through the membrane-bound EIIC and is phosphorylated by the appropriate sugar-specific EIIB.

## Interactions and regulation (reference wiring, genes placed by orthology)
- ptsP activates LAX80_004645 [ptsH] by phosphorylation.
- LAX80_004645 [ptsH] activates LAX80_004720 [crr], LAX80_000160 [bglF]/LAX80_001455 [bglF], the complex of celB group (celB, LAX80_000195 [celB], LAX80_001680 [celB], LAX80_003975 [celB], LAX80_004190 [celB], LAX80_013130 [celB], LAX80_013255 [celB], LAX80_013580 [celB], LAX80_013680 [celB]) + LAX80_001685 [celA] group (LAX80_001685 [celA], LAX80_003970 [celA], LAX80_004185 [celA], LAX80_005040 [celA], LAX80_008420 [celA], LAX80_011450 [celA], LAX80_013125 [celA], LAX80_013575 [celA]) + LAX80_003965 [celC] group (LAX80_003965 [celC], LAX80_004195 [celC], LAX80_008415 [celC], LAX80_011095 [celC], LAX80_013135 [celC], LAX80_013590 [celC], LAX80_013665 [celC]), LAX80_013735 [cmtB]/LAX80_013745 [mtlA], the complex of LAX80_000145 [manZ]/LAX80_000530 [manZ]/LAX80_003525 [manZ] + LAX80_000140 [manY]/LAX80_000525 [manY]/LAX80_003530 [manY] + LAX80_000130 [manXa] group (LAX80_000130 [manXa], LAX80_003540 [manXa], LAX80_009795 [manXa], LAX80_000520 [manX]), the complex of LAX80_010255 [gatB]/LAX80_013035 [gatB] + LAX80_010250 [gatC]/LAX80_013030 [gatC] + LAX80_010260 [gatA]/LAX80_013040 [gatA], the complex of LAX80_012915 [ulaA] + LAX80_012925 [ulaC] + LAX80_012920 [ulaB] and the complex of LAX80_009810 [gfrD] + LAX80_009815 [gfrC] + LAX80_009820 [gfrB] by phosphorylation.
- LAX80_004720 [crr] is linked to D-Glucose 6-phosphate (relation type not given).
- The complex of LAX80_000145 [manZ]/LAX80_000530 [manZ]/LAX80_003525 [manZ] + LAX80_000140 [manY]/LAX80_000525 [manY]/LAX80_003530 [manY] + LAX80_000130 [manXa] group is linked to D-Mannose 6-phosphate (relation type not given).
- LAX80_004720 [crr] is linked to Maltose 6'-phosphate/D-Glucose 6-phosphate (relation type not given).
- The complex of LAX80_009810 [gfrD] + LAX80_009815 [gfrC] + LAX80_009820 [gfrB] is linked to Fructoselysine 6-phosphate/Glucoselysine-6-phosphate (relation type not given).
- LAX80_000160 [bglF]/LAX80_001455 [bglF] is linked to Arbutin 6-phosphate/Salicin 6-phosphate (relation type not given).
- LAX80_004720 [crr] is linked to Arbutin 6-phosphate/Salicin 6-phosphate/6-Phospho-beta-D-glucosyl-(1,4)-D-glucose (relation type not given).
- LAX80_004720 [crr] is linked to N-Acetylmuramic acid 6-phosphate (relation type not given).
- LAX80_004720 [crr] is linked to alpha,alpha'-Trehalose 6-phosphate (relation type not given).
- The complex of LAX80_010255 [gatB]/LAX80_013035 [gatB] + LAX80_010250 [gatC]/LAX80_013030 [gatC] + LAX80_010260 [gatA]/LAX80_013040 [gatA] is linked to Galactitol 1-phosphate (relation type not given).
- LAX80_013735 [cmtB]/LAX80_013745 [mtlA] is linked to D-Mannitol 1-phosphate (relation type not given).
- The complex of LAX80_012915 [ulaA] + LAX80_012925 [ulaC] + LAX80_012920 [ulaB] is linked to L-Ascorbate 6-phosphate (relation type not given).
- The complex of celB group + LAX80_001685 [celA] group + LAX80_003965 [celC] group is linked to N,N'-Diacetylchitobiose 6'-phosphate/6-Phospho-beta-D-glucosyl-(1,4)-D-glucose (relation type not given).
- LAX80_004645 [ptsH] activates LAX80_001825 [fruA] group (LAX80_001825 [fruA], LAX80_001950 [fruA], LAX80_010490 [fruA], LAX80_011160 [fruA], LAX80_013400 [fruA], LAX80_001820 [fruAb], LAX80_001945 [fruAb], LAX80_010495 [fruAb], LAX80_001815 [fruB], LAX80_001940 [fruB], LAX80_010500 [fruB]) by phosphorylation.
- D-Glucose is linked to LAX80_004720 [crr] (relation type not given).
- D-Mannose is linked to the complex of LAX80_000145 [manZ]/LAX80_000530 [manZ]/LAX80_003525 [manZ] + LAX80_000140 [manY]/LAX80_000525 [manY]/LAX80_003530 [manY] + LAX80_000130 [manXa] group (relation type not given).
- pfkB/LAX80_010245 [fruK] is linked to beta-D-Fructose 1,6-bisphosphate (relation type not given).
- Maltose/D-Glucose is linked to LAX80_004720 [crr] (relation type not given).
- Fructoselysine/Glucoselysine is linked to the complex of LAX80_009810 [gfrD] + LAX80_009815 [gfrC] + LAX80_009820 [gfrB] (relation type not given).
- Arbutin/Salicin is linked to LAX80_000160 [bglF]/LAX80_001455 [bglF] (relation type not given).
- Arbutin/Salicin/Cellobiose is linked to LAX80_004720 [crr] (relation type not given).
- alpha,alpha-Trehalose is linked to LAX80_004720 [crr] (relation type not given).
- N-Acetylmuramate is linked to LAX80_004720 [crr] (relation type not given).
- Galactitol is linked to the complex of LAX80_010255 [gatB]/LAX80_013035 [gatB] + LAX80_010250 [gatC]/LAX80_013030 [gatC] + LAX80_010260 [gatA]/LAX80_013040 [gatA] (relation type not given).
- Mannitol is linked to LAX80_013735 [cmtB]/LAX80_013745 [mtlA] (relation type not given).
- Ascorbate is linked to the complex of LAX80_012915 [ulaA] + LAX80_012925 [ulaC] + LAX80_012920 [ulaB] (relation type not given).
- Cellobiose/Chitobiose is linked to the complex of celB group + LAX80_001685 [celA] group + LAX80_003965 [celC] group (relation type not given).

## Genes
- ptsP (LAX80_004650): phosphoenolpyruvate--protein phosphotransferase [K08483; EC 2.7.3.9]
- LAX80_004645: phosphocarrier protein HPr [K02784]
- LAX80_004720: PTS glucose transporter subunit IIA [K02777; EC 2.7.1.-]
- LAX80_000160: beta-glucoside-specific PTS transporter subunit IIABC [K02757; EC 2.7.1.-]
- LAX80_001455: beta-glucoside-specific PTS transporter subunit IIABC [K02757; EC 2.7.1.-]
- LAX80_013735: PTS sugar transporter subunit IIA [K02798; EC 2.7.1.197]
- LAX80_013745: PTS mannitol transporter subunit IICB [K02800; EC 2.7.1.197]
- LAX80_003965: PTS lactose/cellobiose transporter subunit IIA [K02759; EC 2.7.1.196, 2.7.1.205]
- LAX80_004195: PTS lactose/cellobiose transporter subunit IIA [K02759; EC 2.7.1.196, 2.7.1.205]
- LAX80_008415: PTS lactose/cellobiose transporter subunit IIA [K02759; EC 2.7.1.196, 2.7.1.205]
- LAX80_011095: PTS lactose/cellobiose transporter subunit IIA [K02759; EC 2.7.1.196, 2.7.1.205]
- LAX80_013135: PTS lactose/cellobiose transporter subunit IIA [K02759; EC 2.7.1.196, 2.7.1.205]
- LAX80_013590: PTS lactose/cellobiose transporter subunit IIA [K02759; EC 2.7.1.196, 2.7.1.205]
- LAX80_013665: PTS lactose/cellobiose transporter subunit IIA [K02759; EC 2.7.1.196, 2.7.1.205]
- LAX80_001685: PTS sugar transporter subunit IIB [K02760; EC 2.7.1.196, 2.7.1.205]
- LAX80_003970: PTS sugar transporter subunit IIB [K02760; EC 2.7.1.196, 2.7.1.205]
- LAX80_004185: PTS sugar transporter subunit IIB [K02760; EC 2.7.1.196, 2.7.1.205]
- LAX80_005040: PTS sugar transporter subunit IIB [K02760; EC 2.7.1.196, 2.7.1.205]
- LAX80_008420: PTS sugar transporter subunit IIB [K02760; EC 2.7.1.196, 2.7.1.205]
- LAX80_011450: PTS sugar transporter subunit IIB [K02760; EC 2.7.1.196, 2.7.1.205]
- LAX80_013125: PTS sugar transporter subunit IIB [K02760; EC 2.7.1.196, 2.7.1.205]
- LAX80_013575: PTS sugar transporter subunit IIB [K02760; EC 2.7.1.196, 2.7.1.205]
- LAX80_000195: PTS sugar transporter subunit IIC [K02761]
- LAX80_001680: PTS sugar transporter subunit IIC [K02761]
- LAX80_003975: PTS sugar transporter subunit IIC [K02761]
- celB (LAX80_004110): PTS cellobiose transporter subunit IIC [K02761]
- LAX80_004190: PTS transporter subunit EIIC [K02761]
- LAX80_013130: PTS sugar transporter subunit IIC [K02761]
- LAX80_013255: PTS sugar transporter subunit IIC [K02761]
- LAX80_013580: PTS sugar transporter subunit IIC [K02761]
- LAX80_013680: PTS transporter subunit EIIC [K02761]
- LAX80_000130: PTS sugar transporter subunit IIA [K02793; EC 2.7.1.191]
- LAX80_003540: mannose/fructose/sorbose PTS transporter subunit IIA [K02793; EC 2.7.1.191]
- LAX80_009795: PTS sugar transporter subunit IIA [K02793; EC 2.7.1.191]
- LAX80_000520: mannose/fructose/sorbose PTS transporter subunit IIA [K02794; EC 2.7.1.191]
- LAX80_000140: PTS mannose/fructose/sorbose/N-acetylgalactosamine transporter subunit IIC [K02795]
- LAX80_000525: PTS mannose/fructose/sorbose transporter subunit IIC [K02795]
- LAX80_003530: PTS mannose/fructose/sorbose transporter subunit IIC [K02795]
- LAX80_000145: PTS system mannose/fructose/sorbose family transporter subunit IID [K02796]
- LAX80_000530: PTS system mannose/fructose/sorbose family transporter subunit IID [K02796]
- LAX80_003525: PTS mannose transporter subunit IID [K02796]
- LAX80_009820: PTS sugar transporter subunit IIB [K19507; EC 2.7.1.-]
- LAX80_009815: PTS sugar transporter subunit IIC [K19508]
- LAX80_009810: PTS system mannose/fructose/sorbose family transporter subunit IID [K19509]
- LAX80_010260: PTS sugar transporter subunit IIA [K02773; EC 2.7.1.200]
- LAX80_013040: PTS sugar transporter subunit IIA [K02773; EC 2.7.1.200]
- LAX80_010255: PTS sugar transporter subunit IIB [K02774; EC 2.7.1.200]
- LAX80_013035: PTS sugar transporter subunit IIB [K02774; EC 2.7.1.200]
- LAX80_010250: PTS galactitol transporter subunit IIC [K02775]
- LAX80_013030: PTS galactitol transporter subunit IIC [K02775]
- LAX80_012925: PTS sugar transporter subunit IIA [K02821; EC 2.7.1.194]
- LAX80_012920: PTS sugar transporter subunit IIB [K02822; EC 2.7.1.194]
- LAX80_012915: PTS ascorbate transporter subunit IIC [K03475]
- LAX80_001825: PTS fructose transporter subunit IIC [K02770; EC 2.7.1.202]
- LAX80_001950: PTS fructose transporter subunit IIC [K02770; EC 2.7.1.202]
- LAX80_010490: PTS fructose transporter subunit IIC [K02770; EC 2.7.1.202]
- LAX80_011160: fructose-specific PTS transporter subunit EIIC [K02770; EC 2.7.1.202]
- LAX80_013400: fructose-specific PTS transporter subunit EIIC [K02770; EC 2.7.1.202]
- LAX80_001820: PTS fructose transporter subunit IIB [K02769; EC 2.7.1.202]
- LAX80_001945: PTS fructose transporter subunit IIB [K02769; EC 2.7.1.202]
- LAX80_010495: PTS fructose transporter subunit IIB [K02769; EC 2.7.1.202]
- LAX80_001815: PTS sugar transporter subunit IIA [K02768; EC 2.7.1.202]
- LAX80_001940: PTS sugar transporter subunit IIA [K02768; EC 2.7.1.202]
- LAX80_010500: PTS sugar transporter subunit IIA [K02768; EC 2.7.1.202]
- LAX80_010245: 1-phosphofructokinase family hexose kinase [K00882; EC 2.7.1.56]
- pfkB (LAX80_011165): 1-phosphofructokinase [K00882; EC 2.7.1.56]
